Organism: Cladophialophora psammophila CBS 110553. Proteins placed by automatic annotation (unreviewed entries).

Other members. Genes: A1O5_01266 (W9X938), A1O5_02479 (W9XA27)

Pathway: protein neddylation (protein modification) in Cladophialophora psammophila CBS 110553.
